Organism: Catellatospora methionotrophica. Proteins placed by automatic annotation (unreviewed entries).

Other members. Genes: crtB (Cme02nite_09550, A0A8J3L1H6)

Pathway: phytoene biosynthesis (carotenoid biosynthesis) in Catellatospora methionotrophica.
